Organism: Haloferax gibbonsii ATCC 33959. Proteins placed by automatic annotation (unreviewed entries).

Sub-pathway: AMP from IMP
Step 1 of 2: adenylosuccinate synthase (EC 6.3.4.4). Genes: purA (C454_17103, M0GY96)
  IMP + L-aspartate + GTP = N(6)-(1,2-dicarboxyethyl)-AMP + GDP + phosphate + 2 H(+) [RHEA:15753]
Step 2 of 2: adenylosuccinate lyase (EC 4.3.2.2). Genes: C454_17338 (M0GWI1)
  N(6)-(1,2-dicarboxyethyl)-AMP = fumarate + AMP [RHEA:16853]
  (2S)-2-[5-amino-1-(5-phospho-beta-D-ribosyl)imidazole-4-carboxamido]succinate = 5-amino-1-(5-phospho-beta-D-ribosyl)imidazole-4-carboxamide + fumarate [RHEA:23920]

Pathway: AMP biosynthesis via de novo pathway (purine metabolism) in Haloferax gibbonsii ATCC 33959.
